Organism: Oenanthe oenanthe. Proteins placed by automatic annotation (unreviewed entries).

Member: tetrahydrofolate synthase (EC 6.3.2.17). Genes: Fpgs (OENOEN_R02071, A0A7L1DX04)
  (6S)-5,6,7,8-tetrahydrofolyl-(gamma-L-Glu)(n) + L-glutamate + ATP = (6S)-5,6,7,8-tetrahydrofolyl-(gamma-L-Glu)(n+1) + ADP + phosphate + H(+) [RHEA:10580]

Pathway: tetrahydrofolylpolyglutamate biosynthesis (cofactor biosynthesis) in Oenanthe oenanthe.
